Regulon: GSVIVG01008639001 targets
Species: Vitis vinifera
Database: PlantRegMap
Method: promoter scan with the factor's binding motif, no further support

Genes with the motif in their promoter (299):
GSVIVG01038092001, GSVIVG01022813001, GSVIVG01035843001, GSVIVG01003572001, GSVIVG01028152001, GSVIVG01023969001, GSVIVG01027640001, GSVIVG01030170001, GSVIVG01020528001, GSVIVG01025674001, GSVIVG01007742001, GSVIVG01034717001, GSVIVG01021473001, GSVIVG01009009001, GSVIVG01033475001, GSVIVG01025602001, GSVIVG01030534001, GSVIVG01023836001, GSVIVG01017793001, GSVIVG01022067001, GSVIVG01000558001, GSVIVG01004816001, GSVIVG01011805001, GSVIVG01007064001, GSVIVG01021735001,
GSVIVG01037861001, GSVIVG01023569001, GSVIVG01021280001, GSVIVG01038648001, GSVIVG01003527001, GSVIVG01000199001, GSVIVG01006279001, GSVIVG01025063001, GSVIVG01018799001, GSVIVG01011750001, GSVIVG01025064001, GSVIVG01012521001, GSVIVG01013528001, GSVIVG01026271001, GSVIVG01014359001, GSVIVG01014362001, GSVIVG01019039001, GSVIVG01028192001, GSVIVG01025699001, GSVIVG01022297001, GSVIVG01024105001, GSVIVG01027434001, GSVIVG01008929001, GSVIVG01028350001, GSVIVG01025000001,
GSVIVG01011140001, GSVIVG01036598001, GSVIVG01018979001, GSVIVG01034903001, GSVIVG01014378001, GSVIVG01032251001, GSVIVG01035609001, GSVIVG01018786001, GSVIVG01025657001, GSVIVG01030410001, GSVIVG01011862001, GSVIVG01026572001, GSVIVG01037265001, GSVIVG01030218001, GSVIVG01009486001, GSVIVG01020134001, GSVIVG01018256001, GSVIVG01028170001, GSVIVG01001444001, GSVIVG01021675001, GSVIVG01037064001, GSVIVG01034949001, GSVIVG01027632001, GSVIVG01020249001, GSVIVG01035430001,
GSVIVG01029134001, GSVIVG01017338001, GSVIVG01030903001, GSVIVG01017505001, GSVIVG01028201001, GSVIVG01034026001, GSVIVG01019416001, GSVIVG01000854001, GSVIVG01026625001, GSVIVG01014753001, GSVIVG01002356001, GSVIVG01034152001, GSVIVG01005213001, GSVIVG01025907001, GSVIVG01000391001, GSVIVG01010449001, GSVIVG01013867001, GSVIVG01032404001, GSVIVG01001451001, GSVIVG01019599001, GSVIVG01008387001, GSVIVG01019442001, GSVIVG01011076001, GSVIVG01024925001, GSVIVG01009584001,
GSVIVG01025644001, GSVIVG01031732001, GSVIVG01033025001, GSVIVG01012311001, GSVIVG01032682001, GSVIVG01035089001, GSVIVG01011908001, GSVIVG01019371001, GSVIVG01009652001, GSVIVG01006254001, GSVIVG01019629001, GSVIVG01002111001, GSVIVG01029333001, GSVIVG01027196001, GSVIVG01027720001, GSVIVG01035377001, GSVIVG01003222001, GSVIVG01036371001, GSVIVG01035820001, GSVIVG01008928001, GSVIVG01022397001, GSVIVG01006510001, GSVIVG01021736001, GSVIVG01002895001, GSVIVG01011925001,
GSVIVG01021994001, GSVIVG01035584001, GSVIVG01014766001, GSVIVG01036140001, GSVIVG01025554001, GSVIVG01031023001, GSVIVG01017571001, GSVIVG01018469001, GSVIVG01036767001, GSVIVG01033845001, GSVIVG01035045001, GSVIVG01032517001, GSVIVG01001313001, GSVIVG01014792001, GSVIVG01007969001, GSVIVG01032164001, GSVIVG01018007001, GSVIVG01021550001, GSVIVG01023423001, GSVIVG01017036001, GSVIVG01013121001, GSVIVG01018276001, GSVIVG01030891001, GSVIVG01023439001, GSVIVG01019252001,
GSVIVG01035060001, GSVIVG01017860001, GSVIVG01009387001, GSVIVG01021183001, GSVIVG01011833001, GSVIVG01014731001, GSVIVG01007566001, GSVIVG01023800001, GSVIVG01010181001, GSVIVG01015596001, GSVIVG01025759001, GSVIVG01009864001, GSVIVG01034046001, GSVIVG01013373001, GSVIVG01033036001, GSVIVG01013803001, GSVIVG01007225001, GSVIVG01006517001, GSVIVG01022066001, GSVIVG01016790001, GSVIVG01030192001, GSVIVG01018387001, GSVIVG01003344001, GSVIVG01027494001, GSVIVG01038229001,
GSVIVG01024339001, GSVIVG01011139001, GSVIVG01036457001, GSVIVG01016199001, GSVIVG01017658001, GSVIVG01022277001, GSVIVG01000710001, GSVIVG01010208001, GSVIVG01006511001, GSVIVG01020835001, GSVIVG01031614001, GSVIVG01038631001, GSVIVG01031064001, GSVIVG01019945001, GSVIVG01009382001, GSVIVG01032014001, GSVIVG01000124001, GSVIVG01017931001, GSVIVG01021241001, GSVIVG01032884001, GSVIVG01011888001, GSVIVG01034512001, GSVIVG01014506001, GSVIVG01015328001, GSVIVG01023877001,
GSVIVG01007226001, GSVIVG01036133001, GSVIVG01008844001, GSVIVG01007829001, GSVIVG01035711001, GSVIVG01028313001, GSVIVG01032978001, GSVIVG01035434001, GSVIVG01024034001, GSVIVG01026645001, GSVIVG01019151001, GSVIVG01025691001, GSVIVG01013045001, GSVIVG01023658001, GSVIVG01037558001, GSVIVG01028215001, GSVIVG01036604001, GSVIVG01037383001, GSVIVG01000960001, GSVIVG01025717001, GSVIVG01003904001, GSVIVG01013271001, GSVIVG01008463001, GSVIVG01021330001, GSVIVG01016632001,
GSVIVG01012069001, GSVIVG01008617001, GSVIVG01011068001, GSVIVG01027212001, GSVIVG01025197001, GSVIVG01036252001, GSVIVG01015383001, GSVIVG01017779001, GSVIVG01035351001, GSVIVG01032820001, GSVIVG01036551001, GSVIVG01016815001, GSVIVG01016946001, GSVIVG01027026001, GSVIVG01009289001, GSVIVG01011167001, GSVIVG01016710001, GSVIVG01009084001, GSVIVG01038474001, GSVIVG01003975001, GSVIVG01006484001, GSVIVG01011388001, GSVIVG01003934001, GSVIVG01000666001, GSVIVG01023149001,
GSVIVG01025212001, GSVIVG01029539001, GSVIVG01021146001, GSVIVG01032117001, GSVIVG01011147001, GSVIVG01010714001, GSVIVG01009823001, GSVIVG01014777001, GSVIVG01021147001, GSVIVG01029148001, GSVIVG01020713001, GSVIVG01014068001, GSVIVG01007880001, GSVIVG01016494001, GSVIVG01036890001, GSVIVG01014997001, GSVIVG01008997001, GSVIVG01030819001, GSVIVG01033266001, GSVIVG01004375001, GSVIVG01032493001, GSVIVG01000559001, GSVIVG01032425001, GSVIVG01011148001, GSVIVG01012070001,
GSVIVG01023932001, GSVIVG01000465001, GSVIVG01032497001, GSVIVG01034962001, GSVIVG01030650001, GSVIVG01021671001, GSVIVG01025908001, GSVIVG01001640001, GSVIVG01005103001, GSVIVG01009080001, GSVIVG01035432001, GSVIVG01012829001, GSVIVG01016703001, GSVIVG01024024001, GSVIVG01026708001, GSVIVG01012628001, GSVIVG01009214001, GSVIVG01014200001, GSVIVG01033834001, GSVIVG01003979001, GSVIVG01029687001, GSVIVG01038211001, GSVIVG01018785001, GSVIVG01017641001
